Photosynthesis > photophosphorylation > linear electron flow > ferredoxin electron carrier activities > ferredoxin (Fd) targeted to NADP reduction
Arabidopsis thaliana, MapMan bin assignment (MapMan store resource 532)

Identifier: 1.1.5.1.1
Parent bin: Photosynthesis > photophosphorylation > linear electron flow > ferredoxin electron carrier activities

Genes assigned to this bin (4):
FED A, FD4, FD3, FD1
